# RNA processing > pre-mRNA splicing > spliceosome assembly and disassembly > Intron-Lariat Spliceosome (ILS) complex > component STIPL

Organism: Erigeron canadensis
Source: MapMan bin assignment (PLAZA 5.0)

Genes assigned to this bin (2):
- ECA247G0541
- ECA247G1085

Identifier: 16.2.7.3.2
Parent bin: RNA processing > pre-mRNA splicing > spliceosome assembly and disassembly > Intron-Lariat Spliceosome (ILS) complex
